Porphyrin metabolism - Psychrosphaera ytuae
KEGG pathway psym00860
Organism: Psychrosphaera ytuae (Prokaryotes > Bacteria > other Gammaproteobacteria > Psychrosphaera)
Derived from the reference map by orthology, which does not show that the pathway is active here.
Class: Metabolism > Metabolism of cofactors and vitamins

Porphyrins are a group of chemical compounds with the backbone ring structure consisting of four linked pyrrole units. Metal complexes of porphyrins, as well as those of corrinoids with the one-carbon shorter ring structure, play important biological roles. They include iron-containing heme, magnesium-containing chlorophyll, nickel-containing coenzyme F430 and cobalt-containing cobamide (such as vitamin B12 coenzyme) as shown in this map.

## Heme biosynthesis, plants and bacteria, glutamate => heme (module M00121, complete in this genome)
(1) L-Glutamate => L-Glutamyl-tRNA(Glu). tRNA(Glu) + L-Glutamate + ATP <=> L-Glutamyl-tRNA(Glu) + Diphosphate + AMP (R05578, EC 6.1.1.17). Catalysed by glutamyl-tRNA synthetase: gltX (J1N51_00790).
(2) L-Glutamyl-tRNA(Glu) => (S)-4-Amino-5-oxopentanoate. L-Glutamyl-tRNA(Glu) + NADPH + H+ <=> (S)-4-Amino-5-oxopentanoate + tRNA(Glu) + NADP+ (R04109, EC 1.2.1.70). Catalysed by glutamyl-tRNA reductase: J1N51_02915.
(3) (S)-4-Amino-5-oxopentanoate => 5-Aminolevulinate. 5-Aminolevulinate <=> (S)-4-Amino-5-oxopentanoate (R02272, EC 5.4.3.8). Catalysed by glutamate-1-semialdehyde 2,1-aminomutase: hemL (J1N51_07315).
(4) 5-Aminolevulinate => Porphobilinogen. 2 5-Aminolevulinate <=> Porphobilinogen + 2 H2O (R00036, EC 4.2.1.24). Catalysed by porphobilinogen synthase: hemB (J1N51_09700).
(5) Porphobilinogen => Hydroxymethylbilane. 4 Porphobilinogen + H2O <=> Hydroxymethylbilane + 4 Ammonia (R00084, EC 2.5.1.61). Catalysed by hydroxymethylbilane synthase: hemC (J1N51_08075).
(6) Hydroxymethylbilane => Uroporphyrinogen III. Hydroxymethylbilane <=> Uroporphyrinogen III + H2O (R03165, EC 4.2.1.75). Catalysed by uroporphyrinogen-III synthase: J1N51_08080.
(7) Uroporphyrinogen III => Coproporphyrinogen III. Uroporphyrinogen III <=> Coproporphyrinogen III + 4 CO2 (R03197, EC 4.1.1.37). Catalysed by uroporphyrinogen decarboxylase: hemE (J1N51_10380).
(8) Coproporphyrinogen III => Protoporphyrinogen IX. Coproporphyrinogen III + Oxygen <=> Protoporphyrinogen IX + 2 CO2 + 2 H2O (R03220, EC 1.3.3.3). Catalysed by coproporphyrinogen III oxidase: hemF (J1N51_09605). Alternatively: Coproporphyrinogen III + 2 S-Adenosyl-L-methionine <=> Protoporphyrinogen IX + 2 CO2 + 2 L-Methionine + 2 5'-Deoxyadenosine (R06895, EC 1.3.98.3). Catalysed by oxygen-independent coproporphyrinogen III oxidase: hemN (J1N51_03280).
(9) Protoporphyrinogen IX => Protoporphyrin. Protoporphyrinogen IX + 3 Acceptor <=> Protoporphyrin + 3 Reduced acceptor (R12605, EC 1.3.99.-). Catalysed by protoporphyrinogen IX oxidase: hemJ (J1N51_07305).
(10) Protoporphyrin => Heme. Protoporphyrin + Fe2+ <=> Heme + 2 H+ (R00310, EC 4.98.1.1). Catalysed by protoporphyrin/coproporphyrin ferrochelatase: J1N51_13295.

## Siroheme biosynthesis, glutamyl-tRNA => siroheme (module M00846, complete in this genome)
(1) L-Glutamyl-tRNA(Glu) => (S)-4-Amino-5-oxopentanoate. Reaction R04109 (J1N51_02915), as in step 2 of module M00121.
(2) (S)-4-Amino-5-oxopentanoate => 5-Aminolevulinate. Reaction R02272 (hemL), as in step 3 of module M00121.
(3) 5-Aminolevulinate => Porphobilinogen. Reaction R00036 (hemB), as in step 4 of module M00121.
(4) Porphobilinogen => Hydroxymethylbilane. Reaction R00084 (hemC), as in step 5 of module M00121.
(5) Hydroxymethylbilane => Uroporphyrinogen III. Reaction R03165 (J1N51_08080), as in step 6 of module M00121.
(6) Uroporphyrinogen III => Precorrin 2. 2 S-Adenosyl-L-methionine + Uroporphyrinogen III <=> 2 S-Adenosyl-L-homocysteine + Precorrin 2 (R03194, EC 2.1.1.107). Catalysed by uroporphyrin-III C-methyltransferase / precorrin-2 dehydrogenase / sirohydrochlorin ferrochelatase: cobA (J1N51_09985); uroporphyrin-III C-methyltransferase: J1N51_08085.
(7) Precorrin 2 => Sirohydrochlorin. Precorrin 2 + NAD+ <=> Sirohydrochlorin + NADH + H+ (R03947, EC 1.3.1.76). Catalysed by uroporphyrin-III C-methyltransferase / precorrin-2 dehydrogenase / sirohydrochlorin ferrochelatase: cobA.
(8) Sirohydrochlorin => Siroheme. Siroheme + 2 H+ <=> Fe2+ + Sirohydrochlorin (R02864, EC 4.99.1.4). Catalysed by uroporphyrin-III C-methyltransferase / precorrin-2 dehydrogenase / sirohydrochlorin ferrochelatase: cobA.

## Further reactions
  Cob(II)yrinate a,c diamide => Adenosyl cobyrinate a,c diamide. 2 ATP + 2 Cob(II)yrinate a,c diamide + [Reduced NADPH---hemoprotein reductase] <=> 2 Triphosphate + 2 Adenosyl cobyrinate a,c diamide + [Oxidized NADPH---hemoprotein reductase] (R12184, EC 2.5.1.17). Catalysed by cob(I)alamin adenosyltransferase: cobO (J1N51_08745).
  Adenosyl cobyrinate hexaamide => Adenosyl cobinamide. ATP + Adenosyl cobyrinate hexaamide + (R)-1-Aminopropan-2-ol <=> ADP + Orthophosphate + Adenosyl cobinamide (R07302, EC 6.3.1.10). Catalysed by adenosylcobinamide-phosphate synthase: J1N51_12925.
  Adenosyl cobyrinate hexaamide => Adenosyl cobinamide phosphate. Adenosyl cobyrinate hexaamide + D-1-Aminopropan-2-ol O-phosphate + ATP <=> Adenosyl cobinamide phosphate + ADP + Orthophosphate (R06529, EC 6.3.1.10). Catalysed by adenosylcobinamide-phosphate synthase: J1N51_12925.
  Coproporphyrin III => Fe-coproporphyrin III. Fe-coproporphyrin III + 2 H+ <=> Coproporphyrin III + Fe2+ (R11329, EC 4.99.1.9). Catalysed by protoporphyrin/coproporphyrin ferrochelatase: J1N51_13295.
  Cob(I)yrinate a,c diamide => Adenosyl cobyrinate a,c diamide. Cob(I)yrinate a,c diamide + ATP <=> Adenosyl cobyrinate a,c diamide + Triphosphate (R05220, EC 2.5.1.17). Catalysed by cob(I)alamin adenosyltransferase: cobO.
  Uroporphyrinogen I => Coproporphyrinogen I. Uroporphyrinogen I <=> Coproporphyrinogen I + 4 CO2 (R04972, EC 4.1.1.37). Catalysed by uroporphyrinogen decarboxylase: hemE.
  Fe2+ => Fe3+. Oxygen + 4 Fe2+ + 4 H+ <=> 4 Fe3+ + 2 H2O (R00078, EC 1.16.3.1). Catalysed by bacterioferritin: bfr (J1N51_05085), bfr (J1N51_05090).
  Heme => Heme O. Heme + H2O + trans,trans-Farnesyl diphosphate <=> Heme O + Diphosphate (R07411, EC 2.5.1.141). Catalysed by heme o synthase: J1N51_09120.
  Heme O => Heme A. Heme O + H2O + 2 Acceptor <=> Heme A + 2 Reduced acceptor (R07412, EC 1.17.99.9). Catalysed by heme a synthase: J1N51_09125.
  Cob(I)alamin => Cobamide coenzyme. ATP + Cob(I)alamin <=> Triphosphate + Cobamide coenzyme (R01492, EC 2.5.1.17). Catalysed by cob(I)alamin adenosyltransferase: cobO.
  Cobinamide => Adenosyl cobinamide. ATP + Cobinamide <=> Triphosphate + Adenosyl cobinamide (R07268, EC 2.5.1.17). Catalysed by cob(I)alamin adenosyltransferase: cobO.

## Modules complete in this genome
  Heme biosynthesis, plants and bacteria, glutamate => heme (M00121)
  Siroheme biosynthesis, glutamyl-tRNA => siroheme (M00846)
